Isopentenyl diphosphate biosynthesis via DXP pathway in Phytohabitans houttuyneae

Class: Isoprenoid biosynthesis. Proteins placed by automatic annotation (unreviewed entries).

Sub-pathway: isopentenyl diphosphate from 1-deoxy-D-xylulose 5-phosphate
Step 1 of 6: 1-deoxy-D-xylulose-5-phosphate reductoisomerase (EC 1.1.1.267). Genes: dxr (Phou_022520, A0A6V8JZ69)
  2-C-methyl-D-erythritol 4-phosphate + NADP(+) = 1-deoxy-D-xylulose 5-phosphate + NADPH + H(+) [RHEA:13717]
Step 2 of 6: 2-C-methyl-D-erythritol 4-phosphate cytidylyltransferase (EC 2.7.7.60). Genes: ispD (Phou_043920, A0A6V8K4U4)
  2-C-methyl-D-erythritol 4-phosphate + CTP + H(+) = 4-CDP-2-C-methyl-D-erythritol + diphosphate [RHEA:13429]
Step 3 of 6: 4-(cytidine 5'-diphospho)-2-C-methyl-D-erythritol kinase (EC 2.7.1.148). Genes: ispE (Phou_046640, A0A6V8K9L7)
  4-CDP-2-C-methyl-D-erythritol + ATP = 4-CDP-2-C-methyl-D-erythritol 2-phosphate + ADP + H(+) [RHEA:18437]
Step 4 of 6: 2-C-methyl-D-erythritol 2,4-cyclodiphosphate synthase (EC 4.6.1.12). Genes: ispF (Phou_043930, A0A6V8K4U2)
  4-CDP-2-C-methyl-D-erythritol 2-phosphate = 2-C-methyl-D-erythritol 2,4-cyclic diphosphate + CMP [RHEA:23864]
Step 5 of 6: (E)-4-hydroxy-3-methylbut-2-enyl-diphosphate synthase (flavodoxin) (EC 1.17.7.3). Genes: ispG2 (Phou_022500, A0A6V8K3H7)
  (2E)-4-hydroxy-3-methylbut-2-enyl diphosphate + oxidized [flavodoxin] + H2O + 2 H(+) = 2-C-methyl-D-erythritol 2,4-cyclic diphosphate + reduced [flavodoxin] [RHEA:43604]
Step 6 of 6: 4-hydroxy-3-methylbut-2-enyl diphosphate reductase (EC 1.17.7.4). Genes: ispH (Phou_048000, A0A6V8KB32)
  dimethylallyl diphosphate + 2 oxidized [2Fe-2S]-[ferredoxin] + H2O = (2E)-4-hydroxy-3-methylbut-2-enyl diphosphate + 2 reduced [2Fe-2S]-[ferredoxin] + 2 H(+) [RHEA:24825]
  isopentenyl diphosphate + 2 oxidized [2Fe-2S]-[ferredoxin] + H2O = (2E)-4-hydroxy-3-methylbut-2-enyl diphosphate + 2 reduced [2Fe-2S]-[ferredoxin] + 2 H(+) [RHEA:24488]
